One subsystem of EMBL GEMs Paenibacillus beijingensis DSM 24997, a genome-scale metabolic model of Paenibacillus beijingensis DSM 24997: 3 reactions and 2 genes.
The model file names no subsystems; reactions are grouped by the subsystem or pathway that their identifiers have in BiGG, VMH, KEGG or MetaCyc, so a group may be only a fragment of its pathway.

- H+ [periplasm] + 3 Hydroxyphenylacetic acid [periplasm] => H+ [cytosol] + 3 Hydroxyphenylacetic acid [cytosol]. HPA permease, encoded by WP_045671023.1.
- H+ + NADH + O2 + 3 Hydroxyphenylacetic acid => H2O + NAD+ + 3-4-Dihydroxyphenylacetate in the cytosol. HPA monooxygenase (EC 1.14.14.9), no gene assigned.
- Phenylacetic acid [extracellular space] <=> Phenylacetic acid [periplasm]. Phenylacetic acid transport via outer membrane porin, encoded by WP_045670066.1.

Subsystem: Aromatic Acid Breakdown